Tetrahydrofolate biosynthesis in Wenzhouxiangella sediminis

Class: Cofactor biosynthesis. Proteins placed by automatic annotation (unreviewed entries).

Sub-pathway: 2-amino-4-hydroxy-6-hydroxymethyl-7,8-dihydropteridine diphosphate from 7,8-dihydroneopterin triphosphate
Step 3 of 4: dihydroneopterin aldolase (EC 4.1.2.25); 7,8-dihydroneopterin epimerase (EC 5.1.99.8). Genes: folB (DZC52_07685, A0A3E1K910)
  7,8-dihydroneopterin = 6-hydroxymethyl-7,8-dihydropterin + glycolaldehyde [RHEA:10540]
  7,8-dihydroneopterin = 7,8-dihydromonapterin [RHEA:45328]

Sub-pathway: 7,8-dihydrofolate from 2-amino-4-hydroxy-6-hydroxymethyl-7,8-dihydropteridine diphosphate and 4-aminobenzoate
Step 1 of 2: dihydropteroate synthase (EC 2.5.1.15). Genes: folP (DZC52_14275, A0A3E1K5F3)
  (7,8-dihydropterin-6-yl)methyl diphosphate + 4-aminobenzoate = 7,8-dihydropteroate + diphosphate [RHEA:19949]
Step 2 of 2: tetrahydrofolate synthase (EC 6.3.2.17); dihydrofolate synthase (EC 6.3.2.12). Genes: DZC52_09575 (A0A3E1K7S7)
  (6S)-5,6,7,8-tetrahydrofolyl-(gamma-L-Glu)(n) + L-glutamate + ATP = (6S)-5,6,7,8-tetrahydrofolyl-(gamma-L-Glu)(n+1) + ADP + phosphate + H(+) [RHEA:10580]
  7,8-dihydropteroate + L-glutamate + ATP = 7,8-dihydrofolate + ADP + phosphate + H(+) [RHEA:23584]
  (6R)-5,10-methylenetetrahydrofolyl-(gamma-L-Glu)(n) + L-glutamate + ATP = (6R)-5,10-methylenetetrahydrofolyl-(gamma-L-Glu)(n+1) + ADP + phosphate + H(+) [RHEA:51912]
  10-formyltetrahydrofolyl-(gamma-L-Glu)(n) + L-glutamate + ATP = 10-formyltetrahydrofolyl-(gamma-L-Glu)(n+1) + ADP + phosphate + H(+) [RHEA:51904]

Sub-pathway: 5,6,7,8-tetrahydrofolate from 7,8-dihydrofolate
Step 1 of 1: dihydrofolate reductase (EC 1.5.1.3). Genes: DZC52_08690 (A0A3E1K845)
  (6S)-5,6,7,8-tetrahydrofolate + NADP(+) = 7,8-dihydrofolate + NADPH + H(+) [RHEA:15009]

Not placed at a step:
Other members. Genes: folK (DZC52_12040, A0A3E1K6H8), folK (DZC52_07690, A0A3E1KA47)
